EMBL GEMs Kriegella aquimaris DSM 19886: Murein Biosynthesis
Organism: Kriegella aquimaris DSM 19886
10 reactions and 7 genes.
The model file names no subsystems; reactions are grouped by the subsystem or pathway that their identifiers have in BiGG, VMH, KEGG or MetaCyc, so a group may be only a fragment of its pathway.

- N-Acetyl-D-mannosamine + H2O + Phosphoenolpyruvate -> N-Acetylneuraminate + Phosphate in the cytosol. N-Acetylneuraminate pyruvate-lyase (EC 2.5.1.56), encoded by WP_089889044.1.
- H2O + Two linked disacharide pentapeptide and tripeptide murein units (uncrosslinked, middle of chain) -> D-Alanine + Two linked disacharide tetrapeptide and tripeptide murein units (uncrosslinked, middle of chain) in the periplasm. Murein D,D-carboxypeptidase (murein5p3p) (periplasm) (EC 3.4.16.4), no gene assigned.
- 2 Undecaprenyl-diphospho-N-acetylmuramoyl-(N-acetylglucosamine)-L-ala-D-glu-meso-2,6-diaminopimeloyl-D-ala-D-ala [cytosol] -> 2 H+ [cytosol] + 2 Undecaprenyl diphosphate [cytosol] + Two linked disacharide pentapeptide murein units (uncrosslinked, middle of chain) [periplasm]. Murein polymerizing transglycosylase, encoded by WP_089886632.1 or WP_089888368.1 or WP_089889751.1 or WP_089894604.1 or (WP_089885224.1 and WP_089886632.1).
- Two linked disacharide pentapeptide murein units (uncrosslinked, middle of chain) -> D-Alanine + Two disacharide linked murein units, pentapeptide crosslinked tetrapeptide (A2pm->D-ala) (middle of chain) in the periplasm. Murein crosslinking transpeptidase 1A:(A2pm->D-ala) (periplasm), encoded by WP_089886974.1 or WP_089894604.1.
- H2O + Two disacharide linked murein units, pentapeptide crosslinked tetrapeptide (A2pm->D-ala) (middle of chain) -> D-Alanine + Two disacharide linked murein units, tetrapeptide corsslinked tetrapeptide (A2pm->D-ala) (middle of chain) in the periplasm. Murein D,D-carboxypeptidase (murein5px4p) (periplasm) (EC 3.4.16.4), no gene assigned.
- Two linked disacharide pentapeptide murein units (uncrosslinked, middle of chain) -> D-Alanyl-D-alanine + Two disacharide linked murein units, pentapeptide corsslinked tripeptide (A2pm->A2pm) (middle of chain) in the periplasm. Murein crosslinking transpeptidase 1B:(A2pm->A2pm) (periplasm), encoded by WP_089886974.1 or WP_089894604.1.
- H2O + Two disacharide linked murein units, pentapeptide corsslinked tripeptide (A2pm->A2pm) (middle of chain) -> D-Alanyl-D-alanine + Two disacharide linked murein units, tripeptide crosslinked tripeptide (A2pm->A2pm) (middle of chain) in the periplasm. Murein L,D-carboxypeptidase (murein5px3p) (periplasm) (EC 3.4.17.13), no gene assigned.
- Undecaprenyl-diphospho-N-acetylmuramoyl-(N-acetylglucosamine)-L-ala-D-glu-meso-2,6-diaminopimeloyl-D-ala-D-ala [cytosol] + Two linked disacharide pentapeptide murein units (uncrosslinked, middle of chain) [periplasm] -> H+ [cytosol] + Undecaprenyl diphosphate [cytosol] + Three linked disacharide pentapeptide murein units (uncrosslinked, middle of chain) [periplasm]. Murein polymerizing transglycosylase 2 (three linked units), encoded by WP_089886632.1 or WP_089894604.1 or (WP_089885224.1 and WP_089886632.1).
- Three linked disacharide pentapeptide murein units (uncrosslinked, middle of chain) -> 2 D-Alanine + Three disacharide linked murein units (pentapeptide crosslinked tetrapeptide (A2pm->D-ala) tetrapeptide corsslinked tetrapeptide (A2pm->D-ala)) (middle of chain) in the periplasm. Murein crosslinking transpeptidase 1A:(A2pm->D-ala) (periplasm), encoded by WP_089886974.1 or WP_089894604.1.
- H2O + Three disacharide linked murein units (pentapeptide crosslinked tetrapeptide (A2pm->D-ala) tetrapeptide corsslinked tetrapeptide (A2pm->D-ala)) (middle of chain) -> D-Alanine + Three disacharide linked murein units (tetrapeptide crosslinked tetrapeptide (A2pm->D-ala) & tetrapeptide corsslinked tetrapeptide (A2pm->D-ala)) (middle of chain) in the periplasm. Murein D,D-carboxypeptidase (murein5px4px4p) (periplasm) (EC 3.4.16.4), no gene assigned.